Target: Emid1
Organism: Rattus norvegicus (translated from human by orthology)
Evidence: text mining, prediction, high-throughput screens or automatic expansion of pathway diagrams; not curated as such by hand
Identifier: A0A8I5ZXK2

Text-mined or predicted regulation:
1. Transcription factors without a cited paper, each regulates transcription of Emid1: A0A8I5ZMQ8, Foxa1, Hnf4a, Spi1, Tfap2c, Zfp263 [PAZAR, DoRothEA confidence D]; A6HTZ6 [ReMap, DoRothEA confidence D]; Ebf1, Myc [ENCODE-proximal]; Egr1 [HOCOMOCO, PAZAR, DoRothEA confidence C]